Heme O biosynthesis in Phytopseudomonas flavescens

Class: Porphyrin-containing compound metabolism. Proteins placed by automatic annotation (unreviewed entries).

Sub-pathway: heme O from protoheme
Step 1 of 1: heme o synthase (EC 2.5.1.141). Genes: cyoE (FHR27_003021, A0A7Y9XN35)
  heme b + (2E,6E)-farnesyl diphosphate + H2O = Fe(II)-heme o + diphosphate [RHEA:28070]
